Pathway: Lysine degradation - Mycobacterium tuberculosis H37Rv
KEGG pathway mtu00310
Organism: Mycobacterium tuberculosis H37Rv (Prokaryotes > Bacteria > Actinomycetota > Mycobacterium)
Derived from the reference map by orthology, which does not show that the pathway is active here.
Class: Metabolism > Amino acid metabolism

Reactions:
5-Aminopentanoate <=> 5-Oxopentanoate. 5-Aminopentanoate + 2-Oxoglutarate <=> 5-Oxopentanoate + L-Glutamate (R02274, EC 2.6.1.48). Catalysed by 4-aminobutyrate aminotransferase / (S)-3-amino-2-methylpropionate transaminase / 5-aminovalerate transaminase: gabT (Rv2589).
5-Oxopentanoate <=> Glutarate. 5-Oxopentanoate + NAD+ + H2O <=> Glutarate + NADH + H+ (R02401, EC 1.2.1.20). Catalysed by succinate-semialdehyde dehydrogenase / glutarate-semialdehyde dehydrogenase: gabD1 (Rv0234c), gabD2 (Rv1731).
Glutaryl-CoA => Crotonoyl-CoA. Glutaryl-CoA + Electron-transferring flavoprotein <=> Crotonoyl-CoA + Reduced electron-transferring flavoprotein + CO2 (R02488, EC 1.3.8.6). Catalysed by glutaryl-CoA dehydrogenase: fadE7 (Rv0400c).
Crotonoyl-CoA => (S)-3-Hydroxybutanoyl-CoA. (S)-3-Hydroxybutanoyl-CoA <=> Crotonoyl-CoA + H2O (R03026, EC 4.2.1.17). Catalysed by enoyl-CoA hydratase: echA8 (Rv1070c), echA14 (Rv2486), echA12 (Rv1472), echA17 (Rv3039c); 3-hydroxyacyl-CoA dehydrogenase / enoyl-CoA hydratase / 3-hydroxybutyryl-CoA epimerase: fadB (Rv0860).
(S)-3-Hydroxybutanoyl-CoA <=> Acetoacetyl-CoA. (S)-3-Hydroxybutanoyl-CoA + NAD+ <=> Acetoacetyl-CoA + NADH + H+ (R01975, EC 1.1.1.35). Catalysed by 3-hydroxyacyl-CoA dehydrogenase / enoyl-CoA hydratase / 3-hydroxybutyryl-CoA epimerase: fadB.
Acetoacetyl-CoA => Acetyl-CoA. 2 Acetyl-CoA <=> CoA + Acetoacetyl-CoA (R00238, EC 2.3.1.16, 2.3.1.9). Catalysed by acetyl-CoA C-acetyltransferase: fadA4 (Rv1323), fadA3 (Rv1074c), Rv1867, fadA5 (Rv3546), Rv0859, Rv0914c, ltp3 (Rv3523), fadA2 (Rv0243), fadA6 (Rv3556c).
L-2-Aminoadipate 6-semialdehyde <=> L-2-Aminoadipate (R13037). Catalysed by L-aminoadipate-semialdehyde dehydrogenase: pcd (Rv3293).
Enzyme N6-(dihydrolipoyl)lysine => Enzyme N6-(lipoyl)lysine. Enzyme N6-(dihydrolipoyl)lysine + NAD+ <=> Enzyme N6-(lipoyl)lysine + NADH + H+ (R07618, EC 1.8.1.4). Catalysed by dihydrolipoyl dehydrogenase: lpdC (Rv0462).
4-Trimethylammoniobutanal => 4-Trimethylammoniobutanoate. 4-Trimethylammoniobutanal + NAD+ + H2O <=> 4-Trimethylammoniobutanoate + NADH + H+ (R03283, EC 1.2.1.3). Catalysed by aldehyde dehydrogenase (NAD+): aldA (Rv0768), Rv0147, Rv0223c.
